Mismatch repair - Streptomyces gilvosporeus
KEGG pathway sgv03430
Organism: Streptomyces gilvosporeus (Prokaryotes > Bacteria > Actinomycetota > Streptomyces)
The steps and any description are KEGG's general ones. This genome's genes are matched to them by orthology.
Class: Genetic Information Processing > Replication and repair

## Genes
B1H19_26780: ATP-dependent DNA helicase [K03657; EC 5.6.2.4]
B1H19_26800: ATP-dependent DNA helicase [K03657; EC 5.6.2.4]
B1H19_25085: DNA helicase PcrA [K03657; EC 5.6.2.4]
B1H19_26270: exodeoxyribonuclease VII large subunit [K03601; EC 3.1.11.6]
B1H19_26265: exodeoxyribonuclease VII small subunit [K03602; EC 3.1.11.6]
B1H19_15330: hypothetical protein [K03111]
B1H19_18940: single-stranded DNA-binding protein [K03111]
B1H19_21525: single-stranded DNA-binding protein [K03111]
B1H19_12225: DNA polymerase III subunit alpha [K02337; EC 2.7.7.7]
B1H19_21380: DNA polymerase III subunit beta [K02338; EC 2.7.7.7]
B1H19_22595: hypothetical protein [K02343; EC 2.7.7.7]
B1H19_14805: DNA polymerase III subunit delta [K02340; EC 2.7.7.7]
B1H19_23125: DNA polymerase III subunit delta' [K02341; EC 2.7.7.7]
B1H19_09645: DNA polymerase III subunit epsilon [K02342; EC 2.7.7.7]
B1H19_11255: DNA polymerase III subunit epsilon [K02342; EC 2.7.7.7]
B1H19_30910: DNA polymerase III subunit epsilon [K02342; EC 2.7.7.7]
B1H19_28105: DNA ligase (NAD(+)) LigA [K01972; EC 6.5.1.2]
